Cytoskeleton organisation > actin and tubulin folding > CCT chaperonin folding complex > subunit zeta (CCT6)
Coffea canephora, MapMan bin assignment (PLAZA 5.0)

Identifier: 20.3.1.6
Parent bin: Cytoskeleton organisation > actin and tubulin folding > CCT chaperonin folding complex

Genes assigned to this bin (1):
- Cc07_g08910
